A KEGG organism pathway
Organism: Camelus bactrianus (Bactrian camel) (Eukaryotes > Animals > Mammals > Artiodactyla)
Genes are placed on KEGG's reference pathway by orthology. The organism may not use every step.

[Interactions and regulation (reference wiring, genes placed by orthology)]
- TNFRSF1A activates FADD.
- FADD activates CASP8.
- CASP8 activates CASP7.
- BID group (BID, BCL2L11, PMAIP1, BBC3) inhibits BCL2/BCL2L1.
- BCL2/BCL2L1 inhibits BAX and BAK1.
- DIABLO inhibits BIRC2 group (BIRC2, BIRC3, XIAP, BIRC5).
- BIRC2 group inhibits CASP9, CASP7 and CASP3.
- CASP9 activates CASP7 and CASP3.
- HTRA2 inhibits BIRC2 group.
- SEPTIN4 inhibits BIRC2 group.
- CYCS/105065989 [CYC] activates APAF1.
- APAF1 activates CASP9.
- MAPK9/MAPK8/MAPK10 indirectly activates APAF1.
- BIRC7 inhibits CASP7.
- NGFR activates FADD.
- BCL2L1 inhibits BAK1.

[Genes]
- APAF1 (105075026): apoptotic protease-activating factor 1 [K02084]
- BAX (105062612): apoptosis regulator BAX isoform X1 [K02159]
- BCL2 (105073903): LOW QUALITY PROTEIN: apoptosis regulator Bcl-2 [K02161]
- CASP3 (105067685): caspase-3 [K02187; EC 3.4.22.56]
- FADD (105070436): FAS-associated death domain protein [K02373]
- BOK (105063526): Bcl-2-related ovarian killer protein [K02561]
- NGFR (105064378): tumor necrosis factor receptor superfamily member 16 [K02583]
- TNFRSF1A (105071112): tumor necrosis factor receptor superfamily member 1A [K03158]
- CASP7 (105080743): caspase-7 [K04397; EC 3.4.22.60]
- CASP8 (105082299): caspase-8 isoform X1 [K04398; EC 3.4.22.61]
- CASP9 (105070945): caspase-9 [K04399; EC 3.4.22.62]
- MAPK9 (105062001): mitogen-activated protein kinase 9 isoform X1 [K04440; EC 2.7.11.24]
- MAPK8 (105075609): mitogen-activated protein kinase 8 isoform X1 [K04440; EC 2.7.11.24]
- MAPK10 (105077723): mitogen-activated protein kinase 10 isoform X1 [K04440; EC 2.7.11.24]
- BCL2L1 (105073585): bcl-2-like protein 1 [K04570]
- XIAP (105075942): E3 ubiquitin-protein ligase XIAP [K04725; EC 2.3.2.27]
- BID (105076073): BH3-interacting domain death agonist isoform X1 [K04726]
- BECN1 (105080094): beclin-1 isoform X1 [K08334]
- BECN2 (105083568): beclin-2-like [K08334]
- HTRA2 (105078073): serine protease HTRA2, mitochondrial isoform X1 [K08669; EC 3.4.21.108]
- BIRC5 (105065598): baculoviral IAP repeat-containing protein 5 [K08731]
- 105065989: cytochrome c [K08738]
- CYCS (105079817): cytochrome c [K08738]
- PMAIP1 (105073910): phorbol-12-myristate-13-acetate-induced protein 1 [K10131]
- BBC3 (105062733): bcl-2-binding component 3 [K10132]
- DIABLO (105080641): diablo homolog, mitochondrial [K10522]
- BIRC6 (105079050): baculoviral IAP repeat-containing protein 6 [K10586; EC 2.3.2.23]
- BAK1 (105064215): bcl-2 homologous antagonist/killer isoform X1 [K14021]
- BIRC2 (105083471): baculoviral IAP repeat-containing protein 2 [K16060]
- BIRC3 (105083472): baculoviral IAP repeat-containing protein 3 [K16060]
- BIRC7 (105068472): baculoviral IAP repeat-containing protein 7 [K16061]
- BCL2L11 (105072152): bcl-2-like protein 11 isoform X1 [K16341]
- SEPTIN4 (105065864): septin-4 isoform X1 [K16943]

This pathway is Apoptosis - multiple species - Camelus bactrianus (Bactrian camel).
KEGG pathway cbai04215
Class: Cellular Processes > Cell growth and death

Apoptosis is an evolutionarily conserved process used by multicellular organisms to developmentally regulate cell number or to eliminate cells that are potentially detrimental to the organism. The major players are caspases, caspase inhibitors, members of the Bcl-2 family of pro- and anti-apoptotic proteins and adaptors of the Ced-4/APAF-1 type. Mammals, by comparison with Caenorhabditis and Drosophila, exhibit highly complex extrinsic and intrinsic pathways for apoptosis induction. However, recent analyses of whole genome sequences from cnidarians (e.g. Hydra) suggest that the caspase and Bcl-2 families were already highly complex in cnidarians and that Caenorhabditis and Drosophila lost many of the genes involved in apoptosis.
